EMBL GEMs Desulfosporosinus meridiei DSM 13257: Cofactor and Prosthetic Group Biosynthesis
Organism: Desulfosporosinus meridiei DSM 13257
128 reactions and 102 genes.
The model file names no subsystems; reactions are grouped by the subsystem or pathway that their identifiers have in BiGG, VMH, KEGG or MetaCyc, so a group may be only a fragment of its pathway.

1. 4-aminobenzoate synthase, EC 4.1.3.38
   4-amino-4-deoxychorismate => 4-Aminobenzoate + H+ + Pyruvate  (cytosol)
   Genes: WP_014901911.1 or WP_014903479.1

2. Dihydropteroate synthase, EC 2.5.1.15
   4-Aminobenzoate + 6-hydroxymethyl-dihydropterin pyrophosphate => Dihydropteroate + Diphosphate  (cytosol)
   Genes: WP_014901110.1

3. Dihydrofolate synthase, EC 6.3.2.17
   ATP + Dihydropteroate + L-Glutamate => ADP + 7,8-Dihydrofolate + H+ + Phosphate  (cytosol)
   Genes: WP_014904940.1

4. Dihydrofolate reductase, EC 1.5.1.3
   7,8-Dihydrofolate + H+ + NADPH <=> NADP+ + 5,6,7,8-Tetrahydrofolate  (cytosol)

5. 1-deoxy-D-xylulose 5-phosphate synthase, EC 2.2.1.7
   Glyceraldehyde 3-phosphate + H+ + Pyruvate => CO2 + 1-deoxy-D-xylulose 5-phosphate  (cytosol)
   Genes: WP_014901979.1

6. 1-deoxy-D-xylulose reductoisomerase, EC 1.1.1.267
   1-deoxy-D-xylulose 5-phosphate + H+ + NADPH => 2-C-methyl-D-erythritol 4-phosphate + NADP+  (cytosol)
   Genes: WP_014904429.1

7. 2-C-methyl-D-erythritol 4-phosphate cytidylyltransferase, EC 2.7.7.60
   2-C-methyl-D-erythritol 4-phosphate + CTP + H+ => 4-(cytidine 5'-diphospho)-2-C-methyl-D-erythritol + Diphosphate  (cytosol)
   Genes: WP_014901211.1

8. 4-(cytidine 5'-diphospho)-2-C-methyl-D-erythritol kinase, EC 2.7.1.148
   4-(cytidine 5'-diphospho)-2-C-methyl-D-erythritol + ATP => 2-phospho-4-(cytidine 5'-diphospho)-2-C-methyl-D-erythritol + ADP + H+  (cytosol)
   Genes: WP_014901084.1

9. 2-C-methyl-D-erythritol 2,4-cyclodiphosphate synthase, EC 4.6.1.12
   2-phospho-4-(cytidine 5'-diphospho)-2-C-methyl-D-erythritol => 2-C-methyl-D-erythritol 2,4-cyclodiphosphate + CMP  (cytosol)
   Genes: WP_014901212.1

10. 2C-methyl-D-erythritol 2,4 cyclodiphosphate dehydratase
   2-C-methyl-D-erythritol 2,4-cyclodiphosphate + NADH => 1-hydroxy-2-methyl-2-(E)-butenyl 4-diphosphate + H2O + NAD+  (cytosol)
   Genes: WP_014902635.1

11. 1-hydroxy-2-methyl-2-(E)-butenyl 4-diphosphate reductase (dmpp), EC 1.17.1.2
   H+ + 1-hydroxy-2-methyl-2-(E)-butenyl 4-diphosphate + NADH => Dimethylallyl diphosphate + H2O + NAD+  (cytosol)
   Genes: WP_014902061.1

12. Dimethylallyltranstransferase, EC 2.5.1.1
   Dimethylallyl diphosphate + Isopentenyl diphosphate => Geranyl diphosphate + Diphosphate  (cytosol)
   Genes: WP_014902132.1 or WP_014904863.1 or WP_085931673.1

13. Geranyltranstransferase, EC 2.5.1.10
   Geranyl diphosphate + Isopentenyl diphosphate => Farnesyl diphosphate + Diphosphate  (cytosol)
   Genes: WP_014904863.1 or WP_085931673.1

14. Octaprenyl pyrophosphate synthase, EC 2.5.1.90
   Farnesyl diphosphate + 5 Isopentenyl diphosphate => All-trans-Octaprenyl diphosphate + 5 Diphosphate  (cytosol)

15. 1,4-dihydroxy-2-naphthoate octaprenyltransferase
   1,4-Dihydroxy-2-naphthoate + All-trans-Octaprenyl diphosphate => 2-Demethylmenaquinone 8 + CO2 + H+ + Diphosphate  (cytosol)

16. Hydroxybenzoate octaprenyltransferase, EC 2.5.1.39
   4-Hydroxybenzoate + All-trans-Octaprenyl diphosphate => 3-Octaprenyl-4-hydroxybenzoate + Diphosphate  (cytosol)

17. Octaprenyl-hydroxybenzoate decarboxylase, EC 4.1.1.98
   3-Octaprenyl-4-hydroxybenzoate + H+ => 2-Octaprenylphenol + CO2  (cytosol)
   Genes: WP_014901836.1 or WP_014903377.1 or WP_014903922.1 or (WP_014901836.1 and WP_014903377.1)

18. 2-Octaprenylphenol hydroxylase
   2-Octaprenylphenol + 0.5 O2 => 2-Octaprenyl-6-hydroxyphenol  (cytosol)
   Genes: WP_014902416.1

19. Undecaprenyl diphosphate synthase, EC 2.5.1, 2.5.1.31, 2.5.1.
   Farnesyl diphosphate + 8 Isopentenyl diphosphate => 8 Diphosphate + Undecaprenyl diphosphate  (cytosol)
   Genes: WP_042333946.1

20. 1-hydroxy-2-methyl-2-(E)-butenyl 4-diphosphate reductase (ipdp), EC 1.17.1.2
   H+ + 1-hydroxy-2-methyl-2-(E)-butenyl 4-diphosphate + NADH => H2O + Isopentenyl diphosphate + NAD+  (cytosol)
   Genes: WP_014902061.1

21. Thiazole phosphate synthesis
   ATP + L-Cysteine + 1-deoxy-D-xylulose 5-phosphate + L-Tyrosine => 4-Methyl-5-(2-phosphoethyl)-thiazole + L-Alanine + AMP + CO2 + H+ + H2O + Diphosphate + 4-Hydroxy-benzyl alcohol  (cytosol)
   Genes: WP_014903738.1

22. Thiamine-phosphate diphosphorylase, EC 2.5.1.3
   2-Methyl-4-amino-5-hydroxymethylpyrimidine diphosphate + 4-Methyl-5-(2-phosphoethyl)-thiazole + H+ => Diphosphate + Thiamin monophosphate  (cytosol)
   Genes: WP_014902653.1

23. Thiamine-phosphate kinase, EC 2.7.4.16
   ATP + Thiamin monophosphate => ADP + Thiamine diphosphate  (cytosol)
   Genes: WP_014902966.1

24. Acidphosphatase, EC 3.1.3.2
   2 H2O + Thiamine diphosphate => H+ + 2 Phosphate + Thiamin  (cytosol)

25. Thiamine kinase, EC 2.7.1.89
   ATP + Thiamin => ADP + H+ + Thiamin monophosphate  (cytosol)
   Genes: WP_014903469.1

26. Alanine transaminase
   L-Alanine + Pyridoxal 5'-phosphate => Pyridoxamine 5'-phosphate + Pyruvate  (cytosol)
   Genes: WP_014904136.1

27. Hypothetical enyme, EC 3.1.3.74
   H2O + Pyridoxamine 5'-phosphate => Phosphate + Pyridoxamine  (cytosol)

28. Pyridoxamine kinase, EC 2.7.1.35
   ATP + Pyridoxamine => ADP + H+ + Pyridoxamine 5'-phosphate  (cytosol)
   Genes: WP_014904351.1

29. Pyridoxamine 5'-phosphate oxidase, EC 1.4.3.5
   H2O + O2 + Pyridoxamine 5'-phosphate => Hydrogen peroxide + Ammonium + Pyridoxal 5'-phosphate  (cytosol)
   Genes: WP_014901572.1

30. D-alanine transaminase
   D-Alanine + Pyridoxal 5'-phosphate => Pyridoxamine 5'-phosphate + Pyruvate  (cytosol)
   Genes: WP_014904136.1

31. Pyridoxal 5-phosphate phosphatase, EC 3.1.3.74
   H2O + Pyridoxal 5'-phosphate => Phosphate + Pyridoxal  (cytosol)
   Genes: WP_014905230.1

32. Pyridoxal kinase, EC 2.7.1.35
   ATP + Pyridoxal => ADP + H+ + Pyridoxal 5'-phosphate  (cytosol)
   Genes: WP_014904351.1

33. S-adenosylmethione:2-demthylmenaquinole methyltransferase (menaquinone 8), EC 2.1.1.163
   2-Demethylmenaquinol 8 + S-Adenosyl-L-methionine => S-Adenosyl-L-homocysteine + H+ + Menaquinol 8  (cytosol)
   Genes: WP_014901465.1 or WP_014901542.1 or WP_014903130.1

34. 4-amino-2-methyl-5-phosphomethylpyrimidine synthetase
   5-amino-1-(5-phospho-D-ribosyl)imidazole + H2O + NAD+ => 4-Amino-2-methyl-5-phosphomethylpyrimidine + 2 Formate + 3 H+ + NADH  (cytosol)
   Genes: WP_014904237.1

35. Phosphomethylpyrimidine kinase, EC 2.7.4.7
   4-Amino-2-methyl-5-phosphomethylpyrimidine + ATP => 2-Methyl-4-amino-5-hydroxymethylpyrimidine diphosphate + ADP  (cytosol)
   Genes: WP_014902650.1

36. 2-Methyl-4-amino-5-hydroxymethylpyrimidine diphosphatase
   2-Methyl-4-amino-5-hydroxymethylpyrimidine diphosphate + H2O => 4-Amino-2-methyl-5-phosphomethylpyrimidine + H+ + Phosphate  (cytosol)
   Genes: WP_014905230.1

37. Aspartate 1-decarboxylase, EC 4.1.1.15
   L-Aspartate + H+ => Beta-Alanine + CO2  (cytosol)
   Genes: WP_014901115.1

38. Pantothenate synthase, EC 6.3.2.1
   Beta-Alanine + ATP + (R)-Pantoate => AMP + H+ + (R)-Pantothenate + Diphosphate  (cytosol)
   Genes: WP_014901114.1

39. Pantothenate kinase, EC 2.7.1.33
   ATP + (R)-Pantothenate => D-4'-Phosphopantothenate + ADP + H+  (cytosol)
   Genes: WP_014901120.1

40. Phosphopantothenate-cysteine ligase, EC 6.3.2.5
   D-4'-Phosphopantothenate + CTP + L-Cysteine => N-((R)-4-Phosphopantothenoyl)-L-cysteine + CMP + H+ + Diphosphate  (cytosol)
   Genes: WP_014904535.1

41. Phosphopantothenoylcysteine decarboxylase, EC 4.1.1.36
   N-((R)-4-Phosphopantothenoyl)-L-cysteine + H+ => CO2 + Pantetheine 4'-phosphate  (cytosol)
   Genes: WP_014904535.1

42. Pantetheine-phosphate adenylyltransferase, EC 2.7.7.3
   ATP + H+ + Pantetheine 4'-phosphate => Dephospho-CoA + Diphosphate  (cytosol)
   Genes: WP_014903677.1

43. Dephospho-CoA kinase, EC 2.7.1.24
   ATP + Dephospho-CoA => ADP + CoA + H+  (cytosol)
   Genes: WP_014903643.1

44. L-aspartate oxidase
   L-Aspartate + Ubiquinone-8 => H+ + Iminoaspartate + Ubiquinol-8  (cytosol)
   Genes: WP_014901117.1

45. Quinolinate synthase, EC 2.5.1.72
   Dihydroxyacetone phosphate + Iminoaspartate => 2 H2O + Phosphate + Quinolinate  (cytosol)
   Genes: WP_014901116.1

46. Nicotinate-nucleotide diphosphorylase (carboxylating), EC 2.4.2.19
   2 H+ + 5-Phospho-alpha-D-ribose 1-diphosphate + Quinolinate => CO2 + Nicotinate D-ribonucleotide + Diphosphate  (cytosol)
   Genes: WP_014901118.1 or WP_014901408.1

47. L-aspartate oxidase
   L-Aspartate + Menaquinone 8 => H+ + Iminoaspartate + Menaquinol 8  (cytosol)
   Genes: WP_014901117.1

48. L-aspartate oxidase, EC 1.5.99
   L-Aspartate + Fumarate => H+ + Iminoaspartate + Succinate  (cytosol)
   Genes: WP_014901117.1

49. L-aspartate oxidase, EC 1.4.3.16
   L-Aspartate + O2 => H+ + Hydrogen peroxide + Iminoaspartate  (cytosol)
   Genes: WP_014901117.1

50. Biotin synthase, EC 2.8.1.6
   Dethiobiotin + 2 Sulfur <=> Biotin + Hydrogen sulfide  (cytosol)
   Genes: WP_014902491.1 or WP_014903739.1

51. Cobinamide adenyltransferase, EC 2.5.1.17
   ATP + Cobinamide + H+ <=> Adenosyl cobinamide + Inorganic triphosphate  (cytosol)
   Genes: WP_014901412.1 or WP_014903457.1

52. Cob(I)alamin adenosyltransferase, EC 2.5.1.17
   ATP + Cob(I)alamin + H+ <=> Adenosylcobalamin + Inorganic triphosphate  (cytosol)
   Genes: WP_014901412.1 or WP_014903457.1

53. Cobinamide adenyltransferase
   ATP + Cobinamide + H2O => Adenosyl cobinamide + Phosphate + Diphosphate  (cytosol)
   Genes: WP_014901412.1

54. Cob(I)alamin adenosyltransferase, EC 2.5.1.17
   ATP + Cob(I)alamin + H2O => Adenosylcobalamin + Phosphate + Diphosphate  (cytosol)
   Genes: WP_014901412.1

55. Cyclic pyranopterin monophosphate synthase, EC 4.1.99.18
   GTP + H2O => Cyclic pyranopterin monophosphate + Diphosphate  (cytosol)
   Genes: (WP_014901670.1 and WP_014901671.1) or (WP_014901671.1 and WP_014902112.1)

56. Molybdopterin synthase
   Cyclic pyranopterin monophosphate + Cu2+ + 2 MoaD Protein with thiocarboxylate => 5 H+ + 2 MoaD Protein with carboxylate + Molybdopterin  (cytosol)
   Genes: WP_014901672.1 and WP_014902119.1

57. Molybdopterin synthase sulfurylase
   ATP + H+ + MoaD Protein with carboxylate => MoaD Protein with bound AMP + Diphosphate  (cytosol)
   Genes: WP_014902120.1

58. MoaD sulfuration (nadh, assumed)
   IscS with bound sulfur + MoaD Protein with bound AMP + NADH => AMP + IscS sulfur acceptor protein + MoaD Protein with thiocarboxylate + NAD+  (cytosol)
   Genes: WP_014901899.1 and WP_014902119.1

59. ISC Cysteine desulfuration
   L-Cysteine + IscS sulfur acceptor protein => L-Alanine + IscS with bound sulfur  (cytosol)
   Genes: WP_014901899.1

60. ISC [2Fe-2S] regeneration
   [2Fe-1S] desulfurated iron-sulfur cluster + IscS with bound sulfur + IscU scaffold protein => 4 H+ + IscS sulfur acceptor protein + IscU with bound [2Fe-2S] cluster  (cytosol)
   Genes: WP_014901899.1 and WP_014901900.1

61. ISC [2Fe-2S] Synthesis II
   FADH2 + 2 Fe2+ + 2 IscS with bound sulfur + IscU with bound [2Fe-2S] cluster => FAD + 6 H+ + 2 IscS sulfur acceptor protein + IscU with two bound [2Fe-2S] clusters  (cytosol)
   Genes: WP_014901899.1 and WP_014901900.1

62. ISC [4Fe-4S] Reduction
   FADH2 + 2 H+ + IscU with two bound [2Fe-2S] clusters => FAD + IscU with bound [4Fe-4S] cluster  (cytosol)
   Genes: WP_014901899.1 and WP_014901900.1

63. ISC [4Fe-4S] Transfer
   4 H+ + IscU with bound [4Fe-4S] cluster => [4Fe-4S] iron-sulfur cluster + IscU scaffold protein  (cytosol)
   Genes: WP_014901899.1 and WP_014901900.1

64. Lipoate synthase
   [4Fe-4S] iron-sulfur cluster + 2 S-Adenosyl-L-methionine + H+ + NAD+ + Octanoate (protein bound) => [2Fe-2S] iron-sulfur cluster + 2 5'-Deoxyadenosine + 2 Fe2+ + Lipoate (protein bound) + 2 L-Methionine + NADH  (cytosol)

65. Biotin synthase
   [2Fe-2S] iron-sulfur cluster + S-Adenosyl-L-methionine + Dethiobiotin => [2Fe-1S] desulfurated iron-sulfur cluster + Biotin + 5'-Deoxyadenosine + H+ + L-Methionine  (cytosol)

66. 5'-deoxyadenosine nuclosidase
   5'-Deoxyadenosine + H2O => 5'-deoxyribose + Adenine  (cytosol)

67. Ferrochelatase, EC 4.99.1.1
   Fe2+ + Protoporphyrin => 2 H+ + Protoheme  (cytosol)

68. Sirohydrochlorin ferrochelatase, EC 4.99.1.4
   Fe2+ + Sirohydrochlorin => 3 H+ + Siroheme  (cytosol)
   Genes: WP_014902142.1

69. ISC [2Fe-2S] Transfer
   4 H+ + IscU with bound [2Fe-2S] cluster => [2Fe-2S] iron-sulfur cluster + IscU scaffold protein  (cytosol)
   Genes: WP_014901899.1 and WP_014901900.1

70. Molybdopterin adenylyltransferase, EC 2.7.7.75
   ATP + H+ + Molybdopterin => Adenylated molybdopterin + Diphosphate  (cytosol)
   Genes: WP_014901673.1

71. Bis-molybdenum cofactor synthase
   Molybdenum cofactor + Adenylated molybdopterin => AMP + Bis-molybdenum cofactor + Cu2+  (cytosol)
   Genes: WP_014902121.1 or WP_014904623.1

72. Bis-molybdopterin guanine dinucleotide synthase (single GDP)
   Bis-molybdenum cofactor + GTP + H+ => Bis-molybdopterin mono-guanine dinucleotide + Diphosphate  (cytosol)
   Genes: WP_014901667.1 or WP_014904622.1

73. Bis-molybdopterin guanine dinucleotide synthase
   Bis-molybdopterin mono-guanine dinucleotide + GTP + H+ => Bis-molybdopterin guanine dinucleotide + Diphosphate  (cytosol)
   Genes: WP_014901667.1 or WP_014904622.1

74. Molybdenum cofactor synthase
   2 H+ + Molybdate + Adenylated molybdopterin => AMP + Cu2+ + H2O + Molybdenum cofactor  (cytosol)
   Genes: WP_014902121.1 or WP_014904623.1

75. 3,4-Dihydroxy-2-butanone-4-phosphate synthase, EC 4.1.99.12
   D-Ribulose 5-phosphate => 3,4-dihydroxy-2-butanone 4-phosphate + Formate + H+  (cytosol)
   Genes: WP_014903372.1

76. Riboflavin synthase, EC 2.5.1.78
   4-(1-D-Ribitylamino)-5-aminouracil + 3,4-dihydroxy-2-butanone 4-phosphate => 6,7-Dimethyl-8-(1-D-ribityl)lumazine + 2 H2O + Phosphate  (cytosol)
   Genes: WP_014903373.1

77. Riboflavin synthase, EC 2.5.1.9
   2 6,7-Dimethyl-8-(1-D-ribityl)lumazine => 4-(1-D-Ribitylamino)-5-aminouracil + Riboflavin  (cytosol)

78. Riboflavin kinase, EC 2.7.1.26
   ATP + Riboflavin => ADP + FMN + H+  (cytosol)
   Genes: WP_085931667.1

79. FMN adenylyltransferase, EC 2.7.7.2
   ATP + FMN + H+ => FAD + Diphosphate  (cytosol)
   Genes: WP_085931667.1

80. FMN reductase, EC 1.5.1.42
   FMN + H+ + NADH => Reduced FMN + NAD+  (cytosol)
   Genes: WP_014904101.1

81. 2,3-dihydroxybenzoylserine hydrolase
   2,3-dihydroxybenzoylserine + H2O => 2,3-Dihydroxybenzoate + L-Serine  (cytosol)

82. 2,3-dihydroxybenzoate adenylate synthase, EC 2.7.7.58
   2,3-Dihydroxybenzoate + ATP + H+ => (2,3-Dihydroxybenzoyl)adenylate + Diphosphate  (cytosol)

83. Enterochelin synthase
   3 (2,3-Dihydroxybenzoyl)adenylate + 3 L-seryl-AMP => 6 AMP + Enterochelin + 6 H+  (cytosol)

84. (L-seryl)adenylate synthase
   ATP + H+ + L-Serine <=> Diphosphate + L-seryl-AMP  (cytosol)
   Genes: WP_014905064.1

85. Erythrose 4-phosphate dehydrogenase, EC 1.2.1.72
   D-Erythrose 4-phosphate + H2O + NAD+ <=> 4-Phospho-D-erythronate + 2 H+ + NADH  (cytosol)
   Genes: WP_014903315.1

86. Erythronate 4-phosphate (4per) dehydrogenase, EC 1.1.1.290
   4-Phospho-D-erythronate + NAD+ <=> H+ + NADH + 2-Oxo-3-hydroxy-4-phosphobutanoate  (cytosol)

87. O-Phospho-4-hydroxy-L-threonine:2-oxoglutarate aminotransferase, EC 2.6.1.52
   L-Glutamate + 2-Oxo-3-hydroxy-4-phosphobutanoate <=> 2-Oxoglutarate + O-Phospho-4-hydroxy-L-threonine  (cytosol)
   Genes: WP_014901837.1

88. 4-Hydroxy-L-threonine synthase, EC 4.2.3.1
   H2O + O-Phospho-4-hydroxy-L-threonine => 4-Hydroxy-L-threonine + Phosphate  (cytosol)
   Genes: WP_014903502.1

89. 4-Hydroxy-L-threonine kinase, EC 2.7.1
   4-Hydroxy-L-threonine + ATP => ADP + H+ + O-Phospho-4-hydroxy-L-threonine  (cytosol)

90. FAD reductase, EC 1.5.1.45
   FAD + H+ + NADH => FADH2 + NAD+  (cytosol)
   Genes: WP_014902686.1

91. GDP diphosphokinase, EC 2.7.6.5
   ATP + GDP => AMP + H+ + Guanosine 3',5'-bis(diphosphate)  (cytosol)
   Genes: WP_042333465.1

92. Guanosine-3',5'-bis(diphosphate) 3'-diphosphatase, EC 3.1.7.2
   H2O + Guanosine 3',5'-bis(diphosphate) => GDP + Diphosphate  (cytosol)
   Genes: WP_042333465.1

93. Glutathione oxidoreductase, EC 1.8.1.7
   Oxidized glutathione + H+ + NADPH <=> 2 Reduced glutathione + NADP+  (cytosol)

94. GTP cyclohydrolase I, EC 3.5.4.16
   GTP + H2O => 2-Amino-4-hydroxy-6-(erythro-1,2,3-trihydroxypropyl)dihydropteridine triphosphate + Formate + H+  (cytosol)
   Genes: WP_042334512.1

95. Dihydroneopterin triphosphate pyrophosphatase, EC 3.6.1.67
   2-Amino-4-hydroxy-6-(erythro-1,2,3-trihydroxypropyl)dihydropteridine triphosphate + H2O => Dihydroneopterin monophosphate + H+ + Diphosphate  (cytosol)
   Genes: WP_014901849.1 or WP_014903178.1 or WP_014903927.1

96. Dihydroneopterin monophosphate dephosphorylase, EC 3.6.1.-
   Dihydroneopterin monophosphate + H2O => Dihydroneopterin + Phosphate  (cytosol)
   Genes: WP_014901849.1 or WP_014902850.1 or WP_014903178.1

97. Dihydroneopterin aldolase reversible, EC 4.1.2.25
   Dihydroneopterin <=> 6-hydroxymethyl dihydropterin + Glycolaldehyde  (cytosol)
   Genes: WP_014901111.1 or WP_014905287.1

98. 6-hydroxymethyl-dihydropterin pyrophosphokinase, EC 2.7.6.3
   6-hydroxymethyl dihydropterin + ATP => 6-hydroxymethyl-dihydropterin pyrophosphate + AMP + H+  (cytosol)
   Genes: WP_014901112.1

99. GTP cyclohydrolase II (25drapp), EC 3.5.4.25
   GTP + 3 H2O => 2,5-Diamino-6-(ribosylamino)-4-(3H)-pyrimidinone 5'-phosphate + Formate + 2 H+ + Diphosphate  (cytosol)
   Genes: WP_014903372.1

100. Diaminohydroxyphosphoribosylaminopryrimidine deaminase (25drapp), EC 3.5.4.26
   2,5-Diamino-6-(ribosylamino)-4-(3H)-pyrimidinone 5'-phosphate + H+ + H2O => 5-Amino-6-(5'-phosphoribosylamino)uracil + Ammonium  (cytosol)
   Genes: WP_014903370.1

101. 5-amino-6-(5-phosphoribosylamino)uracil reductase, EC 1.1.1.193
   5-Amino-6-(5'-phosphoribosylamino)uracil + H+ + NADPH => 5-Amino-6-(5'-phosphoribitylamino)uracil + NADP+  (cytosol)
   Genes: WP_014903370.1

102. Pyrimidine phosphatase, EC 3.1.3.-
   5-Amino-6-(5'-phosphoribitylamino)uracil + H2O => 4-(1-D-Ribitylamino)-5-aminouracil + Phosphate  (cytosol)

103. GTP diphosphokinase, EC 2.7.6.5
   ATP + GTP => AMP + Guanosine 3'-diphosphate 5'-triphosphate + H+  (cytosol)
   Genes: WP_014901890.1 or WP_014904276.1 or WP_042333465.1

104. Guanosine 3'-diphosphate 5'-triphosphate 3'-diphosphatase, EC 3.1.7.2
   Guanosine 3'-diphosphate 5'-triphosphate + H2O => GTP + Diphosphate  (cytosol)
   Genes: WP_042333465.1

105. Hydroxymethylpyrimidine kinase (ATP), EC 2.7.1.49
   4-Amino-5-hydroxymethyl-2-methylpyrimidine + ATP => 4-Amino-2-methyl-5-phosphomethylpyrimidine + ADP + H+  (cytosol)
   Genes: WP_014902650.1

106. Lipoate-ATP adenylate transferase, EC 2.7.7.63
   ATP + Lipoate => Lipoyl-AMP + Diphosphate  (cytosol)
   Genes: WP_042333537.1

107. Lipoyl-adenylate protein ligase
   Lipoyl-AMP => AMP + Lipoate (protein bound)  (cytosol)
   Genes: WP_042333537.1

108. 3-methyl-2-oxobutanoate hydroxymethyltransferase, EC 2.1.2.11
   3-Methyl-2-oxobutanoate + H2O + 5,10-Methylenetetrahydrofolate => 2-Dehydropantoate + 5,6,7,8-Tetrahydrofolate  (cytosol)
   Genes: WP_014903441.1 or WP_014904006.1

109. 2-dehydropantoate 2-reductase, EC 1.1.1.169
   2-Dehydropantoate + H+ + NADPH => NADP+ + (R)-Pantoate  (cytosol)
   Genes: WP_014903615.1 or WP_014903941.1

110. NAD diphosphatase, EC 3.6.1.9
   H2O + NAD+ => AMP + 2 H+ + NMN  (cytosol)
   Genes: WP_014902810.1 or WP_014903839.1

111. Nicotinamide-nucleotide adenylyltransferase, EC 2.7.7.18
   ATP + H+ + NMN => NAD+ + Diphosphate  (cytosol)
   Genes: WP_014904777.1

112. NAD kinase, EC 2.7.1.23
   ATP + NAD+ => ADP + H+ + NADP+  (cytosol)
   Genes: WP_042333399.1

113. NAD synthase (nh3), EC 6.3.1.5
   ATP + Deamino-NAD+ + Ammonium => AMP + H+ + NAD+ + Diphosphate  (cytosol)
   Genes: WP_014901283.1 or WP_014903207.1

114. Nicotinamidase, EC 3.5.1.19
   H2O + Nicotinamide => Nicotinate + Ammonium  (cytosol)

115. Nicotinic acid mononucleotide pyrophosphorylase, EC 6.3.4.21
   ATP + H2O + Nicotinate + 5-Phospho-alpha-D-ribose 1-diphosphate => ADP + Nicotinate D-ribonucleotide + Phosphate + Diphosphate  (cytosol)
   Genes: WP_014901282.1

116. Octanoate non-lipoylated apo domain ligase
   ATP + H+ + Octanoate (n-C8:0) => AMP + Octanoate (protein bound) + Diphosphate  (cytosol)
   Genes: WP_042333537.1

117. Coproporphyrinogen oxidase (O2 required), EC 1.3.3.3
   Coproporphyrinogen III + 2 H+ + O2 => 2 CO2 + 2 H2O + Protoporphyrinogen IX  (cytosol)
   Genes: WP_014904745.1

118. Protoporphyrinogen oxidase (aerobic), EC 1.3.3.4
   1.5 O2 + Protoporphyrinogen IX => 3 H2O + Protoporphyrin  (cytosol)
   Genes: WP_014903690.1 or WP_042334130.1

119. Protoporphyrinogen oxidase (anaerobic), EC 1.3.3.4
   3 Fumarate + Protoporphyrinogen IX => Protoporphyrin + 3 Succinate  (cytosol)
   Genes: WP_014903690.1

120. Glutamate-1-semialdehyde aminotransferase, EC 5.4.3.8
   L-Glutamate 1-semialdehyde <=> 5-Amino-4-oxopentanoate  (cytosol)
   Genes: WP_014902149.1

121. Porphobilinogen synthase, EC 4.2.1.24
   2 5-Amino-4-oxopentanoate => H+ + 2 H2O + Porphobilinogen  (cytosol)
   Genes: WP_014902147.1

122. Hydroxymethylbilane synthase, EC 4.3.1.8
   H2O + 4 Porphobilinogen => Hydroxymethylbilane + 4 Ammonium  (cytosol)
   Genes: WP_014902144.1

123. Uroporphyrinogen-III synthase, EC 4.2.1.75
   Hydroxymethylbilane => H2O + Uroporphyrinogen III  (cytosol)
   Genes: WP_014902145.1

124. Uroporphyrinogen methyltransferase, EC 2.1.1.107
   2 S-Adenosyl-L-methionine + Uroporphyrinogen III => 2 S-Adenosyl-L-homocysteine + Dihydrosirohydrochlorin + H+  (cytosol)
   Genes: WP_014902142.1 or WP_014902145.1

125. Sirohydrochlorin dehydrogenase (NAD), EC 1.3.1.76
   Dihydrosirohydrochlorin + NAD+ => H+ + NADH + Sirohydrochlorin  (cytosol)
   Genes: WP_014902142.1

126. Uroporphyrinogen decarboxylase (uroporphyrinogen III), EC 4.1.1.37
   4 H+ + Uroporphyrinogen III => 4 CO2 + Coproporphyrinogen III  (cytosol)

127. Glutamyl-tRNA reductase, EC 1.2.1.70
   L-Glutamyl-tRNA(Glu) + H+ + NADPH => L-Glutamate 1-semialdehyde + NADP+ + TRNA (Glu)  (cytosol)
   Genes: WP_014902143.1

128. Glutamyl-tRNA synthetase, EC 6.1.1.24
   ATP + L-Glutamate + TRNA (Glu) => AMP + L-Glutamyl-tRNA(Glu) + Diphosphate  (cytosol)
   Genes: WP_014901213.1